One subsystem of Paraburkholderia_fungorum_MAG_04_testmultiplegenomes (TheMEMOLab/SalmonMicrobialGenomeAtlas_SMGA), a genome-scale metabolic model of Paraburkholderia fungorum: 7 reactions and 14 genes.
The model file names no subsystems; reactions are grouped by the subsystem or pathway that their identifiers have in BiGG, VMH, KEGG or MetaCyc, so a group may be only a fragment of its pathway.

1. ATP D glucose 6 phosphotransferase, EC 2.7.1.1, 2.7.1.2
   ATP + D-Glucose <=> H+ + ADP + D-Glucose 6-phosphate  (cytosol)
   Genes: Paraburkholderia_fungorum_MAG_04__testmultiplegenomes.RAST.CDS.2911

2. 1D myo Inositol 3 phosphate phosphohydrolase, EC 3.1.3.25
   H2O + 1D-myo-Inositol 3-phosphate => Phosphate + Myo-Inositol  (cytosol)
   Genes: Paraburkholderia_fungorum_MAG_04__testmultiplegenomes.RAST.CDS.2008

3. myo Inositol NAD plus 2 oxidoreductase, EC 1.1.1.18
   Nicotinamide adenine dinucleotide + Myo-Inositol <=> H+ + Nicotinamide adenine dinucleotide - reduced + 2-Inosose  (cytosol)
   Genes: (Paraburkholderia_fungorum_MAG_04__testmultiplegenomes.RAST.CDS.181 or Paraburkholderia_fungorum_MAG_04__testmultiplegenomes.RAST.CDS.182) or (Paraburkholderia_fungorum_MAG_04__testmultiplegenomes.RAST.CDS.181 or Paraburkholderia_fungorum_MAG_04__testmultiplegenomes.RAST.CDS.182)

4. dTTP alpha D glucose 1 phosphate thymidylyltransferase, EC 2.7.7.24
   D-Glucose 1-phosphate + DTTP => Diphosphate + DTDPglucose  (cytosol)
   Genes: Paraburkholderia_fungorum_MAG_04__testmultiplegenomes.RAST.CDS.525 or Paraburkholderia_fungorum_MAG_04__testmultiplegenomes.RAST.CDS.3631

5. dTDPglucose 4 6 hydro lyase, EC 4.2.1.46
   DTDPglucose => H2O + DTDP-4-dehydro-6-deoxy-D-glucose  (cytosol)
   Genes: (Paraburkholderia_fungorum_MAG_04__testmultiplegenomes.RAST.CDS.7346 or Paraburkholderia_fungorum_MAG_04__testmultiplegenomes.RAST.CDS.7286) or Paraburkholderia_fungorum_MAG_04__testmultiplegenomes.RAST.CDS.1579

6. dTDP 4 dehydro 6 deoxy D glucose 3 5 epimerase, EC 5.1.3.13
   DTDP-4-dehydro-6-deoxy-D-glucose <=> DTDP-4-dehydro-6-deoxy-L-mannose  (cytosol)
   Genes: Paraburkholderia_fungorum_MAG_04__testmultiplegenomes.RAST.CDS.3632 or Paraburkholderia_fungorum_MAG_04__testmultiplegenomes.RAST.CDS.524 or Paraburkholderia_fungorum_MAG_04__testmultiplegenomes.RAST.CDS.5605

7. dTDP 6 deoxy L mannose NADP plus 4 oxidoreductase, EC 1.1.1.133
   Nicotinamide adenine dinucleotide phosphate + DTDP-L-rhamnose <=> H+ + Nicotinamide adenine dinucleotide phosphate - reduced + DTDP-4-dehydro-6-deoxy-L-mannose  (cytosol)
   Genes: Paraburkholderia_fungorum_MAG_04__testmultiplegenomes.RAST.CDS.5841 or Paraburkholderia_fungorum_MAG_04__testmultiplegenomes.RAST.CDS.523

Subsystem: Streptomycin biosynthesis